Organism: Manihot esculenta
Source: MapMan bin assignment (MapMan store resource 540)

Genes assigned to this bin (3):
- LOC110613126 (phospholipase A1 PLIP2, chloroplastic)
- LOC110615000 (phospholipase A1 PLIP1, chloroplastic)
- LOC110615879 (phospholipase A1 PLIP2, chloroplastic)

MapMan bin: Lipid metabolism > glycerolipid metabolism > glycerolipid degradation > phospholipase activities > phospholipase A1 activities > phosphatidylglycerol lipase (PLIP1)
Identifier: 5.2.10.2.1.3
Parent bin: Lipid metabolism > glycerolipid metabolism > glycerolipid degradation > phospholipase activities > phospholipase A1 activities
